Organism: Thermosinus thermophiluss DSM 23256. Proteins placed by automatic annotation (unreviewed entries).

Sub-pathway: L-threonine from L-aspartate
Step 1 of 5: aspartate kinase (EC 2.7.2.4). Genes: SAMN05660235_00263 (A0A1G7I003), SAMN05660235_02843 (A0A1G7P5Y1)
  L-aspartate + ATP = 4-phospho-L-aspartate + ADP [RHEA:23776]
Step 2 of 5: aspartate-semialdehyde dehydrogenase (EC 1.2.1.11). Genes: asd (SAMN05660235_00264, A0A1G7I0G1)
  L-aspartate 4-semialdehyde + phosphate + NADP(+) = 4-phospho-L-aspartate + NADPH + H(+) [RHEA:24284]
Step 3 of 5: homoserine dehydrogenase (EC 1.1.1.3). Genes: SAMN05660235_01003 (A0A1G7JML5)
  L-homoserine + NADP(+) = L-aspartate 4-semialdehyde + NADPH + H(+) [RHEA:15761]
Step 4 of 5: homoserine kinase (EC 2.7.1.39). Genes: thrB (SAMN05660235_01004, A0A1G7JMK6)
  L-homoserine + ATP = O-phospho-L-homoserine + ADP + H(+) [RHEA:13985]

Pathway: L-threonine biosynthesis (amino-acid biosynthesis) in Thermosinus thermophiluss DSM 23256.
